Sucrose biosynthesis in Cuspidothrix issatschenkoi CHARLIE-1

Class: Glycan biosynthesis. Proteins placed by automatic annotation (unreviewed entries).

Sub-pathway: sucrose from D-fructose 6-phosphate and UDP-alpha-D-glucose
Step 2 of 2: sucrose-phosphate phosphatase (EC 3.1.3.24). Genes: CUN59_08730 (A0A2S6CVE0)
  sucrose 6(F)-phosphate + H2O = sucrose + phosphate [RHEA:19289]
